A KEGG organism pathway
Organism: Thermus sp. CCB_US3_UF1 (Prokaryotes > Bacteria > Deinococcota > Thermus)
Projected from a reference pathway through KEGG orthologs, so not all of it need apply to this organism.

Interactions and regulation (reference wiring, genes placed by orthology)
- TCCBUS3UF1_16800 [iscS] activates TCCBUS3UF1_11010 [TST]/TCCBUS3UF1_3810 [TST].
- TCCBUS3UF1_20850 [moaD]/TCCBUS3UF1_22180 [moaX] binds TCCBUS3UF1_18710 [moeB].
- TCCBUS3UF1_20850 [moaD]/TCCBUS3UF1_22180 [moaX] activates TCCBUS3UF1_22180 [moaX].
- TCCBUS3UF1_16800 [iscS] activates TCCBUS3UF1_18710 [moeB].
- TCCBUS3UF1_16800 [iscS] activates TCCBUS3UF1_2810 [thiI].

Genes
- TCCBUS3UF1_16800: Aminotransferase class V [K04487; EC 2.8.1.7]
- TCCBUS3UF1_11010: Thiosulfate sulfurtransferase [K01011; EC 2.8.1.1, 2.8.1.2]
- TCCBUS3UF1_3810: Thiosulfate sulfurtransferase [K01011; EC 2.8.1.1, 2.8.1.2]
- TCCBUS3UF1_2610: tRNA-specific 2-thiouridylase mnmA [K00566; EC 2.8.1.13]
- TCCBUS3UF1_18820: Molybdenum cofactor biosynthesis protein A [K03639; EC 4.1.99.22]
- TCCBUS3UF1_20850: Molybdopterin converting factor, small subunit [K03636]
- TCCBUS3UF1_22180: Molybdenum cofactor biosynthesis protein D/E [K21142; EC 2.8.1.12]
- TCCBUS3UF1_18710: hypothetical protein [K21029; EC 2.7.7.80]
- TCCBUS3UF1_130: Molybdenum cofactor biosynthesis protein C [K03637; EC 4.6.1.17]
- TCCBUS3UF1_2810: tRNA sulfurtransferase [K03151; EC 2.8.1.4]
- TCCBUS3UF1_13460: Thiamine biosynthesis protein ThiS [K03154]
- TCCBUS3UF1_17670: hypothetical protein [K03154]

Name of this pathway: Sulfur relay system - Thermus sp. CCB_US3_UF1
KEGG pathway thc04122
Class: Genetic Information Processing > Folding, sorting and degradation

Ubiquitin and ubiquitin-like proteins (Ubls) are signalling messengers that control many cellular functions, such as cell proliferation, apoptosis, and DNA repair. It is suggested that Ub-protein modification evolved from prokaryotic sulfurtransfer systems. Molybdenum cofactor (Moco) and thiamin are sulfur-containing cofactors whose biosynthesis includes a key sulfur transfer step that uses unique sulfur carrier proteins, MoaD and ThiS. Ubiquitin, MoaD, and ThiS are all structurally related proteins whose C-termini are activated through adenylation by homologous E1-like enzymes. s2T biosynthesis may share similar chemistry with Moco and thiamin synthesis. In Saccharomyces cerevisiae, Urm1 and Uba4 function as part of a ubl protein conjugation system, though they have sequence homology to bacterial sulfur-transfer enzymes and the ability to function in sulfur transfer.
